Glycolysis in Ornithinibacillus halophilus

Class: Carbohydrate degradation. Proteins placed by automatic annotation (unreviewed entries).

Sub-pathway: D-glyceraldehyde 3-phosphate and glycerone phosphate from D-glucose
Step 2 of 4: glucose-6-phosphate isomerase (EC 5.3.1.9). Genes: pgi (SAMN05216225_10361, A0A1M5K6A0)
  alpha-D-glucose 6-phosphate = beta-D-fructose 6-phosphate [RHEA:11816]
Step 3 of 4: 6-phosphofructokinase (EC 2.7.1.11). Genes: pfkA (SAMN05216225_100512, A0A1M5EG43)
  beta-D-fructose 6-phosphate + ATP = beta-D-fructose 1,6-bisphosphate + ADP + H(+) [RHEA:16109]

Sub-pathway: D-glyceraldehyde 3-phosphate from glycerone phosphate
Step 1 of 1: triose-phosphate isomerase (EC 5.3.1.1). Genes: tpiA (SAMN05216225_100726, A0A1M5F2E0)
  D-glyceraldehyde 3-phosphate = dihydroxyacetone phosphate [RHEA:18585]

Sub-pathway: pyruvate from D-glyceraldehyde 3-phosphate
Step 2 of 5: phosphoglycerate kinase (EC 2.7.2.3). Genes: pgk (SAMN05216225_100725, A0A1M5F2B1)
  (2R)-3-phosphoglycerate + ATP = (2R)-3-phospho-glyceroyl phosphate + ADP [RHEA:14801]
Step 3 of 5: phosphoglycerate mutase (2,3-diphosphoglycerate-dependent) (EC 5.4.2.11); phosphoglycerate mutase (2,3-diphosphoglycerate-independent) (EC 5.4.2.12). Genes: gpmI (SAMN05216225_100727, A0A1M5F3H9)
  (2R)-2-phosphoglycerate = (2R)-3-phosphoglycerate [RHEA:15901]
Step 4 of 5: phosphopyruvate hydratase (EC 4.2.1.11). Genes: eno (SAMN05216225_100728, A0A1M5F2S2)
  (2R)-2-phosphoglycerate = phosphoenolpyruvate + H2O [RHEA:10164]
Step 5 of 5: pyruvate kinase (EC 2.7.1.40). Genes: SAMN05216225_100511 (A0A1M5EGC0)
  pyruvate + ATP = phosphoenolpyruvate + ADP + H(+) [RHEA:18157]
